One subsystem of 1175313.3 (emmamglass/ProbioticsAndWomensHealth), a genome-scale metabolic model of Rickettsia honei RB: 4 reactions and 3 genes.
The model file names no subsystems; reactions are grouped by the subsystem or pathway that their identifiers have in BiGG, VMH, KEGG or MetaCyc, so a group may be only a fragment of its pathway.
Gene identifiers with a prefix, such as thac:CSC3H3_09835, appear to be sequence matches in KEGG and can belong to other species.

- Glycerol-3-phosphate + H2O -> Glycerol + Phosphate in the cytosol. Sn-Glycerol-3-Phosphate Phosphohydrolase (EC 3.1.3.21), encoded by thac:CSC3H3_09835.
- NAD + Glycerol <-> D-Glyceraldehyde + NADH + H+ in the cytosol. Glycerol:NAD+ oxidoreductase (EC 1.1.1.-, 1.1.1.1, 1.1.1.21), no gene assigned.
- 1,2-Diacyl-sn-glycerol + ATP <-> ADP + H+ + 1,2-diacyl-sn-glycerol 3-phosphate in the cytosol. ATP:1,2-diacylglycerol 3-phosphotransferase (EC 2.7.1.107), encoded by apr:Apre_0330.
- UDP-glucose + 1,2-Diacyl-sn-glycerol <-> Glcbeta1->3acyl2Gro + UDP in the cytosol. UDPglucose:1,2-diacylglycerol 3-D-glucosyltransferase (EC 2.4.1.157, 2.4.1.336), encoded by tnr:Thena_0183.

Genes: thac:CSC3H3_09835, apr:Apre_0330, tnr:Thena_0183

Subsystem: Glycerolipid metabolism